Glycerophospholipid metabolism in Klebsiella oxytoca ERR2221287 (part 1 of 2)
Subsystem of AGORA2 Klebsiella oxytoca ERR2221287, a genome-scale metabolic model of Klebsiella oxytoca ERR2221287, version 2.01. It holds 191 reactions and 34 genes.
Reactions are grouped by the subsystem they have in other AGORA2 strains.

1. 1,3-propanediol dehydrogenase, reversible (13PPDHr), EC 1.1.1.202
   3-Hydroxypropanal + H+ + NADH <-> Propane-1,3-diol + NAD+  (cytoplasm)
   Genes: ERR2221287.contigs.RAST.CDS.1718

2. 14-methyl-hexa-decanoyl-ACP[acyl-carrier-protein] transferase (AIHPDCOATA), EC 2.3.1.180
   14-methyl-hexa-decanoyl-ACP + CoA <-> acyl carrier protein + fa12coa,Anteiso-C17:0 CoA Anteisoheptadecanoyl-CoA  (cytoplasm)
   Genes: ERR2221287.contigs.RAST.CDS.2862 or ERR2221287.contigs.RAST.CDS.594 or ERR2221287.contigs.RAST.CDS.2869 or ERR2221287.contigs.RAST.CDS.4276

3. 2-methylbutanoyl-CoA[acyl-carrier-protein] transferase (2MBCOATA), EC 2.3.1.180
   2-methylbutanoyl-CoA(4-) + acyl carrier protein <-> 2-methylbutanoyl-ACP,2-methylbutyryl-ACP + CoA  (cytoplasm)
   Genes: ERR2221287.contigs.RAST.CDS.2862 or ERR2221287.contigs.RAST.CDS.4276 or ERR2221287.contigs.RAST.CDS.2869 or ERR2221287.contigs.RAST.CDS.594

4. 12-methyl-tetra-decanoyl-ACP[acyl-carrier-protein] transferase (AIPDCOATA), EC 2.3.1.180
   12-methyl-tetra-decanoyl-ACP + CoA <-> acyl carrier protein + fa4coa,Anteiso-C15:0 CoA Anteisopentadecanoyl-CoA  (cytoplasm)
   Genes: ERR2221287.contigs.RAST.CDS.2862 or ERR2221287.contigs.RAST.CDS.4276 or ERR2221287.contigs.RAST.CDS.594 or ERR2221287.contigs.RAST.CDS.2869

5. 2-methylpropionyl-CoA[acyl-carrier-protein] transferase (IBCOATA), EC 2.3.1.180
   acyl carrier protein + isobutyryl-CoA(4-) <-> 2-methylpropionyl-ACP,isobutyryl-ACP + CoA  (cytoplasm)
   Genes: ERR2221287.contigs.RAST.CDS.2862 or ERR2221287.contigs.RAST.CDS.4276 or ERR2221287.contigs.RAST.CDS.594 or ERR2221287.contigs.RAST.CDS.2869

6. 14-methyl-pentadecanoyl-ACP[acyl-carrier-protein] transferase (IHDCOATA), EC 2.3.1.180
   14-methyl-pentadecanoyl-ACP + CoA <-> acyl carrier protein + fa6coa,Iso-C16:0 CoA Isohexadecanoyl-CoA  (cytoplasm)
   Genes: ERR2221287.contigs.RAST.CDS.4276 or ERR2221287.contigs.RAST.CDS.594 or ERR2221287.contigs.RAST.CDS.2869 or ERR2221287.contigs.RAST.CDS.2862

7. 15-methyl-hexa-decanoyl-ACP[acyl-carrier-protein] transferase (IHPDCOATA), EC 2.3.1.180
   15-methyl-hexa-decanoyl-ACP + CoA <-> acyl carrier protein + fa11coa, Iso-C17:0 CoA Isoheptadecanoyl-CoA  (cytoplasm)
   Genes: ERR2221287.contigs.RAST.CDS.2862 or ERR2221287.contigs.RAST.CDS.594 or ERR2221287.contigs.RAST.CDS.2869 or ERR2221287.contigs.RAST.CDS.4276

8. 13-methyl-tetra-decanoyl-ACP[acyl-carrier-protein] transferase (IPDCOATA), EC 2.3.1.180
   13-methyl-tetra-decanoyl-ACP + CoA <-> acyl carrier protein + fa3coa,Iso-C15:0 CoA Isopentadecanoyl-CoA  (cytoplasm)
   Genes: ERR2221287.contigs.RAST.CDS.4276 or ERR2221287.contigs.RAST.CDS.2869 or ERR2221287.contigs.RAST.CDS.594 or ERR2221287.contigs.RAST.CDS.2862

9. 12-methyl-tridecanoyl-ACP[acyl-carrier-protein] transferase (ITDCOATA), EC 2.3.1.180
   12-methyl-tridecanoyl-ACP + CoA <-> acyl carrier protein + fa1coa,Iso-C14:0 CoA Isotetradecanoyl-CoA  (cytoplasm)
   Genes: ERR2221287.contigs.RAST.CDS.2869 or ERR2221287.contigs.RAST.CDS.594 or ERR2221287.contigs.RAST.CDS.4276 or ERR2221287.contigs.RAST.CDS.2862

10. 3-methylbutanoyl-CoA[acyl-carrier-protein] transferase (IVCOATA), EC 2.3.1.180
   acyl carrier protein + Isovaleryl-CoA <-> 3-methylbutanoyl-ACP,isovaleryl-ACP + CoA  (cytoplasm)
   Genes: ERR2221287.contigs.RAST.CDS.2862 or ERR2221287.contigs.RAST.CDS.4276 or ERR2221287.contigs.RAST.CDS.594 or ERR2221287.contigs.RAST.CDS.2869

11. hexadecanoyl-ACP[acyl-carrier-protein] transferase (PMTCOATA), EC 2.3.1.180
   CoA + Palmitoyl-ACP (n-C16:0ACP) <-> acyl carrier protein + Palmitoyl-CoA (n-C16:0CoA)  (cytoplasm)
   Genes: ERR2221287.contigs.RAST.CDS.2862 or ERR2221287.contigs.RAST.CDS.4276 or ERR2221287.contigs.RAST.CDS.2869 or ERR2221287.contigs.RAST.CDS.594

12. stearyl-ACP[acyl-carrier-protein] transferase (STCOATA), EC 2.3.1.180
   CoA + Octadecanoyl-ACP (n-C18:0ACP) <-> acyl carrier protein + Stearoyl-CoA (n-C18:0CoA)  (cytoplasm)
   Genes: ERR2221287.contigs.RAST.CDS.2862 or ERR2221287.contigs.RAST.CDS.4276 or ERR2221287.contigs.RAST.CDS.2869 or ERR2221287.contigs.RAST.CDS.594

13. tetradecanoyl-ACP[acyl-carrier-protein] transferase (TDCOATA), EC 2.3.1.180
   CoA + Myristoyl-ACP (n-C14:0ACP) <-> acyl carrier protein + Tetradecanoyl-CoA (n-C14:0CoA)  (cytoplasm)
   Genes: ERR2221287.contigs.RAST.CDS.2862 or ERR2221287.contigs.RAST.CDS.4276 or ERR2221287.contigs.RAST.CDS.2869 or ERR2221287.contigs.RAST.CDS.594

14. myristoyl-1-acylglycerol-3-phosphate O-acyltransferase (ACOAAGPAT140), EC 2.3.1.51
   1-tetradecanoyl-sn-glycerol 3-phosphate + Tetradecanoyl-CoA (n-C14:0CoA) -> CoA + 1,2-ditetradecanoyl-sn-glycerol 3-phosphate  (cytoplasm)
   Genes: ERR2221287.contigs.RAST.CDS.1768

15. CDP-diacylglycerol synthetase (n-C14:0) (DASYN140), EC 2.7.7.41
   CTP + H+ + 1,2-ditetradecanoyl-sn-glycerol 3-phosphate -> CDP-1,2-ditetradecanoylglycerol + Diphosphate  (cytoplasm)
   Genes: ERR2221287.contigs.RAST.CDS.1633

16. CDP-Diacylglycerol pyrophostatase (n-C14:0) (CDAPPA140), EC 3.6.1.26
   CDP-1,2-ditetradecanoylglycerol + H2O -> CMP + 2 H+ + 1,2-ditetradecanoyl-sn-glycerol 3-phosphate  (cytoplasm)
   Genes: ERR2221287.contigs.RAST.CDS.5566

17. Phosphatidylglycerol synthase (n-C14:0) (PGSA140), EC 2.7.8.5
   CDP-1,2-ditetradecanoylglycerol + Glycerol 3-phosphate -> CMP + H+ + Phosphatidylglycerophosphate (ditetradecanoyl, n-C14:0)  (cytoplasm)
   Genes: ERR2221287.contigs.RAST.CDS.1151

18. phosphatidylglycerol phosphate phosphatase (n-C14:0) (PGPP140), EC 3.1.3.27
   H2O + Phosphatidylglycerophosphate (ditetradecanoyl, n-C14:0) -> Phosphatidylglycerol (ditetradecanoyl, n-C14:0) + phosphate  (cytoplasm)
   Genes: ERR2221287.contigs.RAST.CDS.2889 or ERR2221287.contigs.RAST.CDS.3030

19. myristoyl-cardiolipin synthase (CLPNS140), EC 2.7.8.-
   2 Phosphatidylglycerol (ditetradecanoyl, n-C14:0) <-> cardiolipin (tetratetradecanoyl, n-C14:0) + Glycerol  (cytoplasm)
   Genes: ERR2221287.contigs.RAST.CDS.4027 or ERR2221287.contigs.RAST.CDS.4661 or ERR2221287.contigs.RAST.CDS.748

20. palmitoyl-cardiolipin synthase (CLPNS160), EC 2.7.8.-
   2 Phosphatidylglycerol (dihexadecanoyl, n-C16:0) <-> cardiolipin (tetrahexadecanoyl, n-C16:0) + Glycerol  (cytoplasm)
   Genes: ERR2221287.contigs.RAST.CDS.748 or ERR2221287.contigs.RAST.CDS.4027 or ERR2221287.contigs.RAST.CDS.4661

21. stearoyl-cardiolipin synthase (CLPNS180), EC 2.7.8.-
   2 Phosphatidylglycerol (dioctadecanoyl, n-C18:0) <-> cardiolipin (tetraoctadecanoyl, n-C18:0) + Glycerol  (cytoplasm)
   Genes: ERR2221287.contigs.RAST.CDS.748 or ERR2221287.contigs.RAST.CDS.4661 or ERR2221287.contigs.RAST.CDS.4027

22. anteisopentadecanoyl-cardiolipin synthase (CLPNSAI15), EC 2.7.8.-
   2 Phosphatidylglycerol (12-methyl-tetradecanoyl, anteiso-C15) <-> cardiolipin (12-methyl-tetradecanoyl, anteiso-C15) + Glycerol  (cytoplasm)
   Genes: ERR2221287.contigs.RAST.CDS.748 or ERR2221287.contigs.RAST.CDS.4027 or ERR2221287.contigs.RAST.CDS.4661

23. anteisoheptadecanoyl-cardiolipin synthase (CLPNSAI17), EC 2.7.8.-
   2 Phosphatidylglycerol (14-methyl-hexadecanoyl, anteiso-C17) <-> cardiolipin (14-methyl-hexadecanoyl, anteiso-C17) + Glycerol  (cytoplasm)
   Genes: ERR2221287.contigs.RAST.CDS.748 or ERR2221287.contigs.RAST.CDS.4027 or ERR2221287.contigs.RAST.CDS.4661

24. isotetradecanoyl-cardiolipin synthase (CLPNSI14), EC 2.7.8.-
   2 Phosphatidylglycerol (12-methyltridecanoyl, iso-C14) <-> cardiolipin (12-methyl-tridecanoyl, iso-C14) + Glycerol  (cytoplasm)
   Genes: ERR2221287.contigs.RAST.CDS.4661 or ERR2221287.contigs.RAST.CDS.4027 or ERR2221287.contigs.RAST.CDS.748

25. isopentadecanoyl-cardiolipin synthase (CLPNSI15), EC 2.7.8.-
   2 Phosphatidylglycerol (13-methyltetradecanoyl, iso-C15) <-> cardiolipin (13-methyl-tetradecanoyl, iso-C15) + Glycerol  (cytoplasm)
   Genes: ERR2221287.contigs.RAST.CDS.4661 or ERR2221287.contigs.RAST.CDS.4027 or ERR2221287.contigs.RAST.CDS.748

26. isohexadecanoyl-cardiolipin synthase (CLPNSI16), EC 2.7.8.-
   2 Phosphatidylglycerol (14-methylpentadecanoyl, iso-C16) <-> cardiolipin (14-methyl-pentadecanoyl, iso-C16) + Glycerol  (cytoplasm)
   Genes: ERR2221287.contigs.RAST.CDS.4027 or ERR2221287.contigs.RAST.CDS.4661 or ERR2221287.contigs.RAST.CDS.748

27. isoheptadecanoyl-cardiolipin synthase (CLPNSI17), EC 2.7.8.-
   2 Phosphatidylglycerol (15-methyl-hexadecanoyl, iso-C17) <-> cardiolipin (15-methyl-hexadecanoyl, iso-C17) + Glycerol  (cytoplasm)
   Genes: ERR2221287.contigs.RAST.CDS.748 or ERR2221287.contigs.RAST.CDS.4661 or ERR2221287.contigs.RAST.CDS.4027

28. Glycerol dehydrogenase (GLYCDx), EC 1.1.1.6
   Glycerol + NAD+ -> glycerone + H+ + NADH  (cytoplasm)
   Genes: ERR2221287.contigs.RAST.CDS.534 or ERR2221287.contigs.RAST.CDS.1716 or ERR2221287.contigs.RAST.CDS.4448

29. dihydroxyacetone kinase (DHAK), EC 2.7.1.29
   ATP + glycerone -> ADP + Dihydroxyacetone phosphate + H+  (cytoplasm)
   Genes: ERR2221287.contigs.RAST.CDS.1712

30. Alkaline Phosphatase (ALKP), EC 3.1.3.1
   Dihydroxyacetone phosphate + H2O -> glycerone + phosphate  (cytoplasm)
   Genes: ERR2221287.contigs.RAST.CDS.2936

31. Glycerol-3-Phosphate Dehydrogenase (NAD) (G3PD1), EC 1.1.1.94
   Glycerol 3-phosphate + NAD+ <-> Dihydroxyacetone phosphate + H+ + NADH  (cytoplasm)
   Genes: ERR2221287.contigs.RAST.CDS.5513

32. Glycerol Kinase (GLYK), EC 2.7.1.30
   ATP + Glycerol -> ADP + Glycerol 3-phosphate + H+  (cytoplasm)
   Genes: ERR2221287.contigs.RAST.CDS.5570

33. glycerol-3-phosphate acyltransferase (C12:0) (G3PAT120), EC 2.3.1.15
   Dodecanoyl-ACP (n-C12:0ACP) + Glycerol 3-phosphate -> 1-acyl-sn-glycerol 3-phosphate(2-) + acyl carrier protein  (cytoplasm)
   Genes: ERR2221287.contigs.RAST.CDS.3261 or (ERR2221287.contigs.RAST.CDS.1740 and ERR2221287.contigs.RAST.CDS.592)

34. 1-tetradecanoyl-sn-glycerol 3-phosphate O-acyltransferase (n-C12:0) (AGPAT120), EC 2.3.1.51
   1-acyl-sn-glycerol 3-phosphate(2-) + Dodecanoyl-ACP (n-C12:0ACP) -> acyl carrier protein + 1,2-didodecanoyl-sn-glycerol 3-phosphate  (cytoplasm)
   Genes: ERR2221287.contigs.RAST.CDS.1768

35. CDP-diacylglycerol synthetase (n-C12:0) (DASYN120), EC 2.7.7.41
   CTP + H+ + 1,2-didodecanoyl-sn-glycerol 3-phosphate -> CDP-1,2-didodecanoylglycerol + Diphosphate  (cytoplasm)
   Genes: ERR2221287.contigs.RAST.CDS.1633

36. CDP-Diacylglycerol pyrophostatase (n-C12:0) (CDAPPA120), EC 3.6.1.26
   CDP-1,2-didodecanoylglycerol + H2O -> CMP + 2 H+ + 1,2-didodecanoyl-sn-glycerol 3-phosphate  (cytoplasm)
   Genes: ERR2221287.contigs.RAST.CDS.5566

37. Phosphatidylglycerol synthase (n-C12:0) (PGSA120), EC 2.7.8.5
   CDP-1,2-didodecanoylglycerol + Glycerol 3-phosphate -> CMP + H+ + Phosphatidylglycerophosphate (didodecanoyl, n-C12:0)  (cytoplasm)
   Genes: ERR2221287.contigs.RAST.CDS.1151

38. phosphatidylglycerol phosphate phosphatase (n-C14:0) (PGPP120), EC 3.1.3.27
   H2O + Phosphatidylglycerophosphate (didodecanoyl, n-C12:0) -> Phosphatidylglycerol (didodecanoyl, n-C12:0) + phosphate  (cytoplasm)
   Genes: ERR2221287.contigs.RAST.CDS.2889 or ERR2221287.contigs.RAST.CDS.3030

39. Phosphatidylserine syntase (n-C12:0) (PSSA120), EC 2.7.8.8
   CDP-1,2-didodecanoylglycerol + L-serine -> CMP + H+ + phosphatidylserine (didodecanoyl, n-C12:0)  (cytoplasm)
   Genes: ERR2221287.contigs.RAST.CDS.861

40. Phosphatidylserine decarboxylase (n-C12:0) (PSD120), EC 4.1.1.65
   H+ + phosphatidylserine (didodecanoyl, n-C12:0) -> CO2 + phosphatidylethanolamine (didodecanoyl, n-C12:0)  (cytoplasm)
   Genes: ERR2221287.contigs.RAST.CDS.3378

41. Lysophospholipase L1 (2-acylglycerophosphotidate, n-C12:0) (LPLIPAL1A120), EC 3.1.1.5
   1-acyl-sn-glycerol 3-phosphate(2-) + H2O -> laurate + Glycerol 3-phosphate + H+  (cytoplasm)
   Genes: ERR2221287.contigs.RAST.CDS.2599

42. glycerol-3-phosphate acyltransferase (C14:0) (G3PAT140), EC 2.3.1.15
   Glycerol 3-phosphate + Myristoyl-ACP (n-C14:0ACP) -> 1-tetradecanoyl-sn-glycerol 3-phosphate + acyl carrier protein  (cytoplasm)
   Genes: ERR2221287.contigs.RAST.CDS.3261 or (ERR2221287.contigs.RAST.CDS.1740 and ERR2221287.contigs.RAST.CDS.592)

43. 1-tetradecanoyl-sn-glycerol 3-phosphate O-acyltransferase (n-C14:0) (AGPAT140), EC 2.3.1.51
   1-tetradecanoyl-sn-glycerol 3-phosphate + Myristoyl-ACP (n-C14:0ACP) -> acyl carrier protein + 1,2-ditetradecanoyl-sn-glycerol 3-phosphate  (cytoplasm)
   Genes: ERR2221287.contigs.RAST.CDS.1768

44. Lysophospholipase L1 (2-acylglycerophosphotidate, n-C14:0) (LPLIPAL1A140), EC 3.1.1.5
   1-tetradecanoyl-sn-glycerol 3-phosphate + H2O -> Glycerol 3-phosphate + H+ + tetradecanoate (n-C14:0)  (cytoplasm)
   Genes: ERR2221287.contigs.RAST.CDS.2599

45. glycerol-3-phosphate acyltransferase (C14:1) (G3PAT141), EC 2.3.1.15
   Glycerol 3-phosphate + cis-tetradec-7-enoyl-[acyl-carrier protein] (n-C14:1) -> 1-tetradec-7-enoyl-sn-glycerol 3-phosphate + acyl carrier protein  (cytoplasm)
   Genes: ERR2221287.contigs.RAST.CDS.3261 or (ERR2221287.contigs.RAST.CDS.1740 and ERR2221287.contigs.RAST.CDS.592)

46. 1-tetradec-7-enoyl-sn-glycerol 3-phosphate O-acyltransferase (n-C14:1) (AGPAT141), EC 2.3.1.51
   1-tetradec-7-enoyl-sn-glycerol 3-phosphate + cis-tetradec-7-enoyl-[acyl-carrier protein] (n-C14:1) -> acyl carrier protein + 1,2-ditetradec-7-enoyl-sn-glycerol 3-phosphate  (cytoplasm)
   Genes: ERR2221287.contigs.RAST.CDS.1768

47. CDP-diacylglycerol synthetase (n-C14:1) (DASYN141), EC 2.7.7.41
   CTP + H+ + 1,2-ditetradec-7-enoyl-sn-glycerol 3-phosphate -> CDP-1,2-ditetradec-7-enoylglycerol + Diphosphate  (cytoplasm)
   Genes: ERR2221287.contigs.RAST.CDS.1633

48. CDP-Diacylglycerol pyrophostatase (n-C14:1) (CDAPPA141), EC 3.6.1.26
   CDP-1,2-ditetradec-7-enoylglycerol + H2O -> CMP + 2 H+ + 1,2-ditetradec-7-enoyl-sn-glycerol 3-phosphate  (cytoplasm)
   Genes: ERR2221287.contigs.RAST.CDS.5566

49. Phosphatidylglycerol synthase (n-C14:1) (PGSA141), EC 2.7.8.5
   CDP-1,2-ditetradec-7-enoylglycerol + Glycerol 3-phosphate -> CMP + H+ + Phosphatidylglycerophosphate (ditetradec-7-enoyl, n-C14:1)  (cytoplasm)
   Genes: ERR2221287.contigs.RAST.CDS.1151

50. phosphatidylglycerol phosphate phosphatase (n-C14:1) (PGPP141), EC 3.1.3.27
   H2O + Phosphatidylglycerophosphate (ditetradec-7-enoyl, n-C14:1) -> Phosphatidylglycerol (ditetradec-7-enoyl, n-C14:1) + phosphate  (cytoplasm)
   Genes: ERR2221287.contigs.RAST.CDS.2889 or ERR2221287.contigs.RAST.CDS.3030

51. Phosphatidylserine syntase (n-C14:1) (PSSA141), EC 2.7.8.8
   CDP-1,2-ditetradec-7-enoylglycerol + L-serine -> CMP + H+ + phosphatidylserine (ditetradec-7-enoyl, n-C14:1)  (cytoplasm)
   Genes: ERR2221287.contigs.RAST.CDS.861

52. Phosphatidylserine decarboxylase (n-C14:1) (PSD141), EC 4.1.1.65
   H+ + phosphatidylserine (ditetradec-7-enoyl, n-C14:1) -> CO2 + phosphatidylethanolamine (ditetradec-7-enoyl, n-C14:1)  (cytoplasm)
   Genes: ERR2221287.contigs.RAST.CDS.3378

53. Lysophospholipase L1 (2-acylglycerophosphotidate, n-C14:1) (LPLIPAL1A141), EC 3.1.1.5
   1-tetradec-7-enoyl-sn-glycerol 3-phosphate + H2O -> Glycerol 3-phosphate + H+ + tetradecenoate (n-C14:1)  (cytoplasm)
   Genes: ERR2221287.contigs.RAST.CDS.2599

54. glycerol-3-phosphate acyltransferase (C16:0) (G3PAT160), EC 2.3.1.15
   Glycerol 3-phosphate + Palmitoyl-ACP (n-C16:0ACP) -> 1-hexadecanoyl-sn-glycerol 3-phosphate + acyl carrier protein  (cytoplasm)
   Genes: ERR2221287.contigs.RAST.CDS.3261 or (ERR2221287.contigs.RAST.CDS.592 and ERR2221287.contigs.RAST.CDS.1740)

55. palmitoyl-1-acylglycerol-3-phosphate O-acyltransferase (ACOAAGPAT160), EC 2.3.1.51
   1-hexadecanoyl-sn-glycerol 3-phosphate + Palmitoyl-CoA (n-C16:0CoA) -> CoA + 1,2-dihexadecanoyl-sn-glycerol 3-phosphate  (cytoplasm)
   Genes: ERR2221287.contigs.RAST.CDS.1768

56. CDP-diacylglycerol synthetase (n-C16:0) (DASYN160), EC 2.7.7.41
   CTP + H+ + 1,2-dihexadecanoyl-sn-glycerol 3-phosphate -> CDP-1,2-dihexadecanoylglycerol + Diphosphate  (cytoplasm)
   Genes: ERR2221287.contigs.RAST.CDS.1633

57. CDP-Diacylglycerol pyrophostatase (n-C16:0) (CDAPPA160), EC 3.6.1.26
   CDP-1,2-dihexadecanoylglycerol + H2O -> CMP + 2 H+ + 1,2-dihexadecanoyl-sn-glycerol 3-phosphate  (cytoplasm)
   Genes: ERR2221287.contigs.RAST.CDS.5566

58. Phosphatidylglycerol synthase (n-C16:0) (PGSA160), EC 2.7.8.5
   CDP-1,2-dihexadecanoylglycerol + Glycerol 3-phosphate -> CMP + H+ + Phosphatidylglycerophosphate (dihexadecanoyl, n-C16:0)  (cytoplasm)
   Genes: ERR2221287.contigs.RAST.CDS.1151

59. phosphatidylglycerol phosphate phosphatase (n-C16:0) (PGPP160), EC 3.1.3.27
   H2O + Phosphatidylglycerophosphate (dihexadecanoyl, n-C16:0) -> Phosphatidylglycerol (dihexadecanoyl, n-C16:0) + phosphate  (cytoplasm)
   Genes: ERR2221287.contigs.RAST.CDS.2889 or ERR2221287.contigs.RAST.CDS.3030

60. Phosphatidylserine syntase (n-C16:0) (PSSA160), EC 2.7.8.8
   CDP-1,2-dihexadecanoylglycerol + L-serine -> CMP + H+ + phosphatidylserine (dihexadecanoyl, n-C16:0)  (cytoplasm)
   Genes: ERR2221287.contigs.RAST.CDS.861

61. Phosphatidylserine decarboxylase (n-C16:0) (PSD160), EC 4.1.1.65
   H+ + phosphatidylserine (dihexadecanoyl, n-C16:0) -> CO2 + phosphatidylethanolamine (dihexadecanoyl, n-C16:0)  (cytoplasm)
   Genes: ERR2221287.contigs.RAST.CDS.3378

62. 1-hexadecanoyl-sn-glycerol 3-phosphate O-acyltransferase (n-C16:0) (AGPAT160), EC 2.3.1.51
   1-hexadecanoyl-sn-glycerol 3-phosphate + Palmitoyl-ACP (n-C16:0ACP) -> acyl carrier protein + 1,2-dihexadecanoyl-sn-glycerol 3-phosphate  (cytoplasm)
   Genes: ERR2221287.contigs.RAST.CDS.1768

63. Lysophospholipase L1 (2-acylglycerophosphotidate, n-C16:0) (LPLIPAL1A160), EC 3.1.1.5
   1-hexadecanoyl-sn-glycerol 3-phosphate + H2O -> Glycerol 3-phosphate + H+ + Hexadecanoate (n-C16:0)  (cytoplasm)
   Genes: ERR2221287.contigs.RAST.CDS.2599

64. glycerol-3-phosphate acyltransferase (C16:1) (G3PAT161), EC 2.3.1.15
   Glycerol 3-phosphate + cis-hexadec-9-enoyl-[acyl-carrier protein] (n-C16:1) -> 1-hexadec-9-enoyl-sn-glycerol 3-phosphate + acyl carrier protein  (cytoplasm)
   Genes: ERR2221287.contigs.RAST.CDS.3261 or (ERR2221287.contigs.RAST.CDS.1740 and ERR2221287.contigs.RAST.CDS.592)

65. 1-hexadec-7-enoyl-sn-glycerol 3-phosphate O-acyltransferase (n-C16:1) (AGPAT161), EC 2.3.1.51
   1-hexadec-9-enoyl-sn-glycerol 3-phosphate + cis-hexadec-9-enoyl-[acyl-carrier protein] (n-C16:1) -> acyl carrier protein + 1,2-dihexadec-9-enoyl-sn-glycerol 3-phosphate  (cytoplasm)
   Genes: ERR2221287.contigs.RAST.CDS.1768

66. CDP-diacylglycerol synthetase (n-C16:1) (DASYN161), EC 2.7.7.41
   CTP + H+ + 1,2-dihexadec-9-enoyl-sn-glycerol 3-phosphate -> CDP-1,2-dihexadec-9-enoylglycerol + Diphosphate  (cytoplasm)
   Genes: ERR2221287.contigs.RAST.CDS.1633

67. CDP-Diacylglycerol pyrophostatase (n-C16:1) (CDAPPA161), EC 3.6.1.26
   CDP-1,2-dihexadec-9-enoylglycerol + H2O -> CMP + 2 H+ + 1,2-dihexadec-9-enoyl-sn-glycerol 3-phosphate  (cytoplasm)
   Genes: ERR2221287.contigs.RAST.CDS.5566

68. Phosphatidylglycerol synthase (n-C16:1) (PGSA161), EC 2.7.8.5
   CDP-1,2-dihexadec-9-enoylglycerol + Glycerol 3-phosphate -> CMP + H+ + Phosphatidylglycerophosphate (dihexadec-9-enoyl, n-C16:1)  (cytoplasm)
   Genes: ERR2221287.contigs.RAST.CDS.1151

69. phosphatidylglycerol phosphate phosphatase (n-C16:1) (PGPP161), EC 3.1.3.27
   H2O + Phosphatidylglycerophosphate (dihexadec-9-enoyl, n-C16:1) -> Phosphatidylglycerol (dihexadec-9-enoyl, n-C16:1) + phosphate  (cytoplasm)
   Genes: ERR2221287.contigs.RAST.CDS.2889 or ERR2221287.contigs.RAST.CDS.3030

70. Phosphatidylserine syntase (n-C16:1) (PSSA161), EC 2.7.8.8
   CDP-1,2-dihexadec-9-enoylglycerol + L-serine -> CMP + H+ + phosphatidylserine (dihexadec-9-enoyl, n-C16:1)  (cytoplasm)
   Genes: ERR2221287.contigs.RAST.CDS.861

71. Phosphatidylserine decarboxylase (n-C16:1) (PSD161), EC 4.1.1.65
   H+ + phosphatidylserine (dihexadec-9-enoyl, n-C16:1) -> CO2 + phosphatidylethanolamine (dihexadec-9enoyl, n-C16:1)  (cytoplasm)
   Genes: ERR2221287.contigs.RAST.CDS.3378

72. Lysophospholipase L1 (2-acylglycerophosphotidate, n-C16:1) (LPLIPAL1A161), EC 3.1.1.5
   1-hexadec-9-enoyl-sn-glycerol 3-phosphate + H2O -> Glycerol 3-phosphate + H+ + Hexadecenoate (n-C16:1)  (cytoplasm)
   Genes: ERR2221287.contigs.RAST.CDS.2599

73. glycerol-3-phosphate acyltransferase (C18:0) (G3PAT180), EC 2.3.1.15
   Glycerol 3-phosphate + Octadecanoyl-ACP (n-C18:0ACP) -> 1-octadecanoyl-sn-glycerol 3-phosphate + acyl carrier protein  (cytoplasm)
   Genes: ERR2221287.contigs.RAST.CDS.3261 or (ERR2221287.contigs.RAST.CDS.1740 and ERR2221287.contigs.RAST.CDS.592)

74. stearoyl-1-acylglycerol-3-phosphate O-acyltransferase (ACOAAGPAT180), EC 2.3.1.51
   1-octadecanoyl-sn-glycerol 3-phosphate + Stearoyl-CoA (n-C18:0CoA) -> CoA + 1,2-dioctadecanoyl-sn-glycerol 3-phosphate  (cytoplasm)
   Genes: ERR2221287.contigs.RAST.CDS.1768

75. CDP-diacylglycerol synthetase (n-C18:0) (DASYN180), EC 2.7.7.41
   CTP + H+ + 1,2-dioctadecanoyl-sn-glycerol 3-phosphate -> CDP-1,2-dioctadecanoylglycerol + Diphosphate  (cytoplasm)
   Genes: ERR2221287.contigs.RAST.CDS.1633

76. CDP-Diacylglycerol pyrophostatase (n-C18:0) (CDAPPA180), EC 3.6.1.26
   CDP-1,2-dioctadecanoylglycerol + H2O -> CMP + 2 H+ + 1,2-dioctadecanoyl-sn-glycerol 3-phosphate  (cytoplasm)
   Genes: ERR2221287.contigs.RAST.CDS.5566

77. Phosphatidylglycerol synthase (n-C18:0) (PGSA180), EC 2.7.8.5
   CDP-1,2-dioctadecanoylglycerol + Glycerol 3-phosphate -> CMP + H+ + Phosphatidylglycerophosphate (dioctadecanoyl, n-C18:0)  (cytoplasm)
   Genes: ERR2221287.contigs.RAST.CDS.1151

78. phosphatidylglycerol phosphate phosphatase (n-C18:0) (PGPP180), EC 3.1.3.27
   H2O + Phosphatidylglycerophosphate (dioctadecanoyl, n-C18:0) -> Phosphatidylglycerol (dioctadecanoyl, n-C18:0) + phosphate  (cytoplasm)
   Genes: ERR2221287.contigs.RAST.CDS.2889 or ERR2221287.contigs.RAST.CDS.3030

79. Phosphatidylserine syntase (n-C18:0) (PSSA180), EC 2.7.8.8
   CDP-1,2-dioctadecanoylglycerol + L-serine -> CMP + H+ + phosphatidylserine (dioctadecanoyl, n-C18:0)  (cytoplasm)
   Genes: ERR2221287.contigs.RAST.CDS.861

80. Phosphatidylserine decarboxylase (n-C18:0) (PSD180), EC 4.1.1.65
   H+ + phosphatidylserine (dioctadecanoyl, n-C18:0) -> CO2 + phosphatidylethanolamine (dioctadecanoyl, n-C18:0)  (cytoplasm)
   Genes: ERR2221287.contigs.RAST.CDS.3378

81. 1-octadecanoyl-sn-glycerol 3-phosphate O-acyltransferase (n-C18:0) (AGPAT180), EC 2.3.1.51
   1-octadecanoyl-sn-glycerol 3-phosphate + Octadecanoyl-ACP (n-C18:0ACP) -> acyl carrier protein + 1,2-dioctadecanoyl-sn-glycerol 3-phosphate  (cytoplasm)
   Genes: ERR2221287.contigs.RAST.CDS.1768

82. Lysophospholipase L1 (2-acylglycerophosphotidate, n-C18:0) (LPLIPAL1A180), EC 3.1.1.5
   1-octadecanoyl-sn-glycerol 3-phosphate + H2O -> Glycerol 3-phosphate + H+ + octadecanoate (n-C18:0)  (cytoplasm)
   Genes: ERR2221287.contigs.RAST.CDS.2599

83. glycerol-3-phosphate acyltransferase (C18:1) (G3PAT181), EC 2.3.1.15
   Glycerol 3-phosphate + cis-octadec-11-enoyl-[acyl-carrier protein] (n-C18:1) -> 1-octadec-11-enoyl-sn-glycerol 3-phosphate + acyl carrier protein  (cytoplasm)
   Genes: ERR2221287.contigs.RAST.CDS.3261 or (ERR2221287.contigs.RAST.CDS.1740 and ERR2221287.contigs.RAST.CDS.592)

84. 1-octadec-7-enoyl-sn-glycerol 3-phosphate O-acyltransferase (n-C18:1) (AGPAT181), EC 2.3.1.51
   1-octadec-11-enoyl-sn-glycerol 3-phosphate + cis-octadec-11-enoyl-[acyl-carrier protein] (n-C18:1) -> acyl carrier protein + 1,2-dioctadec-11-enoyl-sn-glycerol 3-phosphate  (cytoplasm)
   Genes: ERR2221287.contigs.RAST.CDS.1768

85. CDP-diacylglycerol synthetase (n-C18:1) (DASYN181), EC 2.7.7.41
   CTP + H+ + 1,2-dioctadec-11-enoyl-sn-glycerol 3-phosphate -> CDP-1,2-dioctadec-11-enoylglycerol + Diphosphate  (cytoplasm)
   Genes: ERR2221287.contigs.RAST.CDS.1633

86. CDP-Diacylglycerol pyrophostatase (n-C18:1) (CDAPPA181), EC 3.6.1.26
   CDP-1,2-dioctadec-11-enoylglycerol + H2O -> CMP + 2 H+ + 1,2-dioctadec-11-enoyl-sn-glycerol 3-phosphate  (cytoplasm)
   Genes: ERR2221287.contigs.RAST.CDS.5566

87. Phosphatidylglycerol synthase (n-C18:1) (PGSA181), EC 2.7.8.5
   CDP-1,2-dioctadec-11-enoylglycerol + Glycerol 3-phosphate -> CMP + H+ + Phosphatidylglycerophosphate (dioctadec-11-enoyl, n-C18:1)  (cytoplasm)
   Genes: ERR2221287.contigs.RAST.CDS.1151

88. phosphatidylglycerol phosphate phosphatase (n-C18:1) (PGPP181), EC 3.1.3.27
   H2O + Phosphatidylglycerophosphate (dioctadec-11-enoyl, n-C18:1) -> Phosphatidylglycerol (dioctadec-11-enoyl, n-C18:1) + phosphate  (cytoplasm)
   Genes: ERR2221287.contigs.RAST.CDS.2889 or ERR2221287.contigs.RAST.CDS.3030

89. Phosphatidylserine syntase (n-C18:1) (PSSA181), EC 2.7.8.8
   CDP-1,2-dioctadec-11-enoylglycerol + L-serine -> CMP + H+ + phosphatidylserine (dioctadec-11-enoyl, n-C18:1)  (cytoplasm)
   Genes: ERR2221287.contigs.RAST.CDS.861

90. Phosphatidylserine decarboxylase (n-C18:1) (PSD181), EC 4.1.1.65
   H+ + phosphatidylserine (dioctadec-11-enoyl, n-C18:1) -> CO2 + phosphatidylethanolamine (dioctadec-11-enoyl, n-C18:1)  (cytoplasm)
   Genes: ERR2221287.contigs.RAST.CDS.3378

91. Lysophospholipase L1 (2-acylglycerophosphotidate, n-C18:1) (LPLIPAL1A181), EC 3.1.1.5
   1-octadec-11-enoyl-sn-glycerol 3-phosphate + H2O -> Glycerol 3-phosphate + H+ + octadecenoate (n-C18:1)  (cytoplasm)
   Genes: ERR2221287.contigs.RAST.CDS.2599

92. anteisopentadecanoyl-glycerol-3-phosphate O-acyltransferase (G3PATAI15), EC 2.3.1.15
   fa4coa,Anteiso-C15:0 CoA Anteisopentadecanoyl-CoA + Glycerol 3-phosphate + H+ -> 1-anteisopentadecanoyl-sn-glycerol 3-phosphate (12-methyl-tetradecanoyl, anteiso-C15) + CoA  (cytoplasm)
   Genes: ERR2221287.contigs.RAST.CDS.3261 or (ERR2221287.contigs.RAST.CDS.592 and ERR2221287.contigs.RAST.CDS.1740)

93. anteisopentadecanoyl-1-acylglycerol-3-phosphate O-acyltransferase (ACOAAGPATAI15), EC 2.3.1.51
   1-anteisopentadecanoyl-sn-glycerol 3-phosphate (12-methyl-tetradecanoyl, anteiso-C15) + fa4coa,Anteiso-C15:0 CoA Anteisopentadecanoyl-CoA -> CoA + H+ + 1,2-dianteisopentadecanoyl-sn-glycerol 3-phosphate (12-methyl-tetradecanoyl, anteiso-C15)  (cytoplasm)
   Genes: ERR2221287.contigs.RAST.CDS.1768

94. anteisopentadecanoyl-phosphatidate cytidylyltransferase (DASYNAI15), EC 2.7.7.41
   CTP + H+ + 1,2-dianteisopentadecanoyl-sn-glycerol 3-phosphate (12-methyl-tetradecanoyl, anteiso-C15) -> CDP-1,2-dianteisopentadecanoylglycerol (12-methyl-tetradecanoyl, anteiso-C15) + Diphosphate  (cytoplasm)
   Genes: ERR2221287.contigs.RAST.CDS.1633

95. anteisopentadecanoyl-CDPdiacylglycerolsn-glycerol-3-phosphate 3-phosphatidyltransferase (PGSAAI15), EC 2.7.8.5
   CDP-1,2-dianteisopentadecanoylglycerol (12-methyl-tetradecanoyl, anteiso-C15) + Glycerol 3-phosphate -> CMP + H+ + Phosphatidylglycerophosphate (12-methyl-tetradecanoyl, anteiso-C15)  (cytoplasm)
   Genes: ERR2221287.contigs.RAST.CDS.1151

96. anteisopentadecanoyl-Phosphatidylglycerophosphate phosphohydrolase (PGPPAI15), EC 3.1.3.27
   H2O + Phosphatidylglycerophosphate (12-methyl-tetradecanoyl, anteiso-C15) -> Phosphatidylglycerol (12-methyl-tetradecanoyl, anteiso-C15) + phosphate  (cytoplasm)
   Genes: ERR2221287.contigs.RAST.CDS.2889 or ERR2221287.contigs.RAST.CDS.3030

97. anteisopentadecanoyl-CDPdiacylglycerol-serine O-phosphatidyltransferase (PSSAAI15), EC 2.7.8.8
   CDP-1,2-dianteisopentadecanoylglycerol (12-methyl-tetradecanoyl, anteiso-C15) + L-serine -> CMP + H+ + Phosphatidylserine (12-methyl-tetradecanoyl, anteiso-C15)  (cytoplasm)
   Genes: ERR2221287.contigs.RAST.CDS.861